D-tagatose 6-phosphate degradation in Erysipelothrix inopinata

Class: Carbohydrate metabolism. Proteins placed by automatic annotation (unreviewed entries).

Sub-pathway: D-glyceraldehyde 3-phosphate and glycerone phosphate from D-tagatose 6-phosphate
Step 1 of 2: tagatose-6-phosphate kinase (EC 2.7.1.144). Genes: rbsK (H9L01_01590, A0A7G9RZR0), pfkB (H9L01_05080, A0A7G9S1K7)
  D-tagatofuranose 6-phosphate + ATP = D-tagatofuranose 1,6-bisphosphate + ADP + H(+) [RHEA:12420]
